EMBL GEMs Proteiniclasticum ruminis DSM 24773: Citric Acid Cycle
Organism: Proteiniclasticum ruminis DSM 24773
8 reactions and 14 genes.
The model file names no subsystems; reactions are grouped by the subsystem or pathway that their identifiers have in BiGG, VMH, KEGG or MetaCyc, so a group may be only a fragment of its pathway.

reaction | equation | compartment | EC | gene rule | PMID
ACONT: Aconitase | Citrate <=> Isocitrate | cytosol | 4.2.1.3 | WP_031577428.1 | -
ACONTb: Aconitase (half-reaction B, Isocitrate hydro-lyase) | Cis-Aconitate + H2O <=> Isocitrate | cytosol | 4.2.1.3 | WP_031577428.1 or WP_081827652.1 | -
ACONTa: Aconitase (half-reaction A, Citrate hydro-lyase) | Citrate <=> Cis-Aconitate + H2O | cytosol | 4.2.1.3 | WP_031577428.1 or WP_081827652.1 | -
AKGDb: Oxoglutarate dehydrogenase (dihydrolipoamide S-succinyltransferase) | CoA + S Succinyldihydrolipoamide => Succinyl-CoA + Dihydrolipoamide | cytosol | 2.3.1.61 | - | -
CITL: Citrate lyase | Citrate => Acetate + Oxaloacetate | cytosol | 4.1.3.6 | (WP_031577438.1 and WP_031577439.1 and WP_031577440.1) or (WP_031577438.1 and WP_031577439.1 and WP_031577442.1) or (WP_031577438.1 and WP_031577440.1 and WP_031577751.1) or (WP_031577438.1 and WP_031577442.1 and WP_031577751.1) or (WP_031577439.1 and WP_031577440.1 and WP_031577752.1) or (WP_031577439.1 and WP_031577442.1 and WP_031577752.1) or (WP_031577440.1 and WP_031577751.1 and WP_031577752.1) or (WP_031577442.1 and WP_031577751.1 and WP_031577752.1) | -
MDH: Malate dehydrogenase | L-Malate + NAD+ <=> H+ + NADH + Oxaloacetate | cytosol | 1.1.1.37 | WP_031577958.1 or WP_031577980.1 | -
FUM: Fumarase | Fumarate + H2O <=> L-Malate | cytosol | 4.2.1.2 | WP_031577296.1 and WP_031577297.1 | -
OOR2: Ferredoxin oxidoreductase | 2-Oxoglutarate + CoA + Ferredoxin (oxidized form 4:2) => CO2 + H+ + Succinyl-CoA + Ferredoxin (reduced form 4:2) | cytosol | - | WP_031573061.1 and WP_036909107.1 | -